A KEGG organism pathway
Organism: Treponema putidum (Prokaryotes > Bacteria > Spirochaetota > Treponema)
Derived from the reference map by orthology, which does not show that the pathway is active here.

[Reaction sequence 1 (genes listed for only part of it)]
1) Phosphoenolpyruvate + D-Erythrose 4-phosphate => 2-Dehydro-3-deoxy-D-arabino-heptonate 7-phosphate. Reaction R01826. No gene is listed for this step.
2) 2-Dehydro-3-deoxy-D-arabino-heptonate 7-phosphate => 3-Dehydroquinate. 2-Dehydro-3-deoxy-D-arabino-heptonate 7-phosphate <=> 3-Dehydroquinate + Orthophosphate (R03083, EC 4.2.3.4). Catalysed by 3-dehydroquinate synthase: JO40_05290.
3) 3-Dehydroquinate <=> 3-Dehydroshikimate. 3-Dehydroquinate <=> 3-Dehydroshikimate + H2O (R03084, EC 4.2.1.10). Catalysed by 3-dehydroquinate dehydratase / shikimate dehydrogenase: JO40_11515.
4) 3-Dehydroshikimate <=> Shikimate. Shikimate + NADP+ <=> 3-Dehydroshikimate + NADPH + H+ (R02413, EC 1.1.1.25). Catalysed by 3-dehydroquinate dehydratase / shikimate dehydrogenase: JO40_11515.
5) Shikimate => Shikimate 3-phosphate. ATP + Shikimate <=> ADP + Shikimate 3-phosphate (R02412, EC 2.7.1.71). Catalysed by shikimate kinase: JO40_08330.
6) Shikimate 3-phosphate <=> 5-O-(1-Carboxyvinyl)-3-phosphoshikimate. Phosphoenolpyruvate + Shikimate 3-phosphate <=> Orthophosphate + 5-O-(1-Carboxyvinyl)-3-phosphoshikimate (R03460, EC 2.5.1.19). Catalysed by 3-phosphoshikimate 1-carboxyvinyltransferase: JO40_10755.
7) 5-O-(1-Carboxyvinyl)-3-phosphoshikimate => Chorismate. 5-O-(1-Carboxyvinyl)-3-phosphoshikimate <=> Chorismate + Orthophosphate (R01714, EC 4.2.3.5). Catalysed by chorismate synthase: JO40_08735.

[Further reactions]
- Chorismate <=> Prephenate (R01715, EC 5.4.99.5). Catalysed by chorismate mutase: JO40_11795.

Name of this pathway: Phenylalanine, tyrosine and tryptophan biosynthesis - Treponema putidum
KEGG pathway tpk00400
Class: Metabolism > Amino acid metabolism
